Organism: Leucocoprinus leucothites. Proteins placed by automatic annotation (unreviewed entries).

Sub-pathway: dUMP from dCTP (dUTP route)
Step 2 of 2: dUTP diphosphatase (EC 3.6.1.23). Genes: D9756_000787 (A0A8H5GFE1)
  dUTP + H2O = dUMP + diphosphate + H(+) [RHEA:10248]

Pathway: dUMP biosynthesis (pyrimidine metabolism) in Leucocoprinus leucothites.
